# Oceanicaulis alexandrii ac9

Carbohydrate-active enzymes of this genome, by CAZy family (locus or protein name [GenBank protein]).
Taxonomy ID: 153233
Lineage: cellular organisms; Bacteria; Pseudomonadati; Pseudomonadota; Alphaproteobacteria; Maricaulales; Maricaulaceae; Oceanicaulis
Glycoside Hydrolases (GH) in 10 proteins; GlycosylTransferases (GT) in 29 proteins; Carbohydrate Esterases (CE) in 2 proteins; Carbohydrate-Binding Modules (CBM) in 2 proteins

GH3
  ABWI01_12545 [XHC19988.1]
  ABWI01_13990 (NagZ) [XHC20264.1]
GH23
  ABWI01_02060 (MltF) [XHC20371.1]
  ABWI01_01840 [XHC17941.1]
  ABWI01_14335 [XHC20328.1]
GH24
  ABWI01_02490 [XHC18065.1]
GH102
  ABWI01_08985 [XHC19305.1]
GH103
  ABWI01_10685 [XHC19632.1]
GH178
  ABWI01_13095 [XHC20091.1]
GHnc
  ABWI01_00510 [XHC17695.1]
GT2
  ABWI01_07335 [XHC18993.1]
  ABWI01_07340 [XHC18994.1]
  ABWI01_02110 [XHC17990.1]
  ABWI01_11935 [XHC19869.1]
  ABWI01_02095 [XHC17987.1]
  ABWI01_10990 [XHC19691.1]
  ABWI01_06620 [XHC18854.1]
  ABWI01_04665 [XHC18477.1]
  ABWI01_06905 [XHC18910.1]
  ABWI01_13510 [XHC20172.1]
  ABWI01_06635 [XHC18857.1]
  ABWI01_02120 [XHC17992.1]
GT2+GT4
  ABWI01_11000 [XHC19693.1]
GT4
  ABWI01_09115 [XHC19329.1]
  ABWI01_13105 [XHC20093.1]
  ABWI01_07300 [XHC18986.1]
  ABWI01_11845 [XHC20412.1]
GT9
  ABWI01_09120 [XHC19330.1]
GT19
  ABWI01_00950 (LpxB) [XHC17775.1]
GT26
  ABWI01_10705 [XHC19636.1]
GT28
  ABWI01_12830 (MurG) [XHC20041.1]
GT30
  ABWI01_05040 [XHC18549.1]
GT51
  ABWI01_07845 (PbpC) [XHC19091.1]
  ABWI01_09500 [XHC19402.1]
  ABWI01_00370 [XHC17667.1]
  ABWI01_04085 [XHC18365.1]
GT119
  ABWI01_13070 (RodA) [XHC20086.1]
  ABWI01_12825 [XHC20040.1]
CE11
  ABWI01_12870 (LpxC) [XHC20049.1]
CE15
  ABWI01_00725 [XHC17735.1]
CBM50
  ABWI01_13875 [XHC20243.1]
CBM50+CBM50
  ABWI01_14040 [XHC20274.1]